Proteasomal Pup-dependent pathway in Glutamicibacter creatinolyticus

Class: Protein degradation. Proteins placed by automatic annotation (unreviewed entries).

Other members. Genes: pup (GcLGCM259_1410, A0A5B7WSP3), pafA (GcLGCM259_1411, A0A5B7WTC9)
